One subsystem of phaeogem Undaria pinnatifida, a genome-scale metabolic model of Undaria pinnatifida: 4 reactions and 3 genes.

- protoheme + 3 dioxygen + 6 a reduced ferredoxin [iron-sulfur] cluster + 8 H+ → (Z,Z)-biliverdin-IX α + Fe2+ + carbon monoxide + 6 an oxidized ferredoxin [iron-sulfur] cluster + 3 H2O in the cytosol. RXN-17523, encoded by UNPIN0299CG0090.
- 2 H+ + (Z,Z)-biliverdin-IX α + 2 a reduced ferredoxin [iron-sulfur] cluster → 15,16-dihydrobiliverdin + 2 an oxidized ferredoxin [iron-sulfur] cluster in the cytosol. 15,16-dihydrobiliverdin:ferredoxin oxidoreductase, encoded by UNPIN0362CG0030.
- 15,16-dihydrobiliverdin + 2 a reduced ferredoxin [iron-sulfur] cluster + 2 H+ → (3Z)-phycoerythrobilin + 2 an oxidized ferredoxin [iron-sulfur] cluster in the cytosol. (3Z)-phycoerythrobilin:ferredoxin oxidoreductase, encoded by UNPIN0379CG0030.
- (3Z)-phycoerythrobilin → (3E)-phycoerythrobilin in the cytosol. RXN-15985, no gene assigned.

Subsystem: phycourobilin biosynthesis